A KEGG organism pathway
Organism: Pseudomonas asiatica (Prokaryotes > Bacteria > other Gammaproteobacteria > Pseudomonas)
Genes are placed on KEGG's reference pathway by orthology. The organism may not use every step.
Only part of this genome's gene assignments is listed here.

[Reaction sequence 1 (genes listed for only part of it)]
(1) Phenylacetic acid => Phenylacetyl-CoA. ATP + Phenylacetic acid + CoA <=> AMP + Diphosphate + Phenylacetyl-CoA (R02539, EC 6.2.1.30). Catalysed by phenylacetate-CoA ligase: paaF (LG197_19025).
(2) Phenylacetyl-CoA => 2-(1,2-Epoxy-1,2-dihydrophenyl)acetyl-CoA. Phenylacetyl-CoA + Oxygen + NADPH + H+ <=> 2-(1,2-Epoxy-1,2-dihydrophenyl)acetyl-CoA + H2O + NADP+ (R09838, EC 1.14.13.149). Catalysed by ring-1,2-phenylacetyl-CoA epoxidase subunit PaaA: paaA (LG197_19030); ring-1,2-phenylacetyl-CoA epoxidase subunit PaaB: paaB (LG197_19035); ring-1,2-phenylacetyl-CoA epoxidase subunit PaaC: paaC (LG197_19040); ring-1,2-phenylacetyl-CoA epoxidase subunit PaaD: paaJ (LG197_19045); ring-1,2-phenylacetyl-CoA epoxidase subunit PaaE: paaK (LG197_19050).
(3) 2-(1,2-Epoxy-1,2-dihydrophenyl)acetyl-CoA <=> 2-Oxepin-2(3H)-ylideneacetyl-CoA (R09837, EC 5.3.3.18). Catalysed by 2-(1,2-epoxy-1,2-dihydrophenyl)acetyl-CoA isomerase: paaG (LG197_19005), LG197_21560.
(4) 2-Oxepin-2(3H)-ylideneacetyl-CoA => 3-Oxo-5,6-dehydrosuberyl-CoA semialdehyde. 2-Oxepin-2(3H)-ylideneacetyl-CoA + H2O <=> 3-Oxo-5,6-dehydrosuberyl-CoA semialdehyde (R09836, EC 3.3.2.12). Catalysed by oxepin-CoA hydrolase / 3-oxo-5,6-dehydrosuberyl-CoA semialdehyde dehydrogenase: paaZ (LG197_19070).
(5) 3-Oxo-5,6-dehydrosuberyl-CoA semialdehyde => 3-Oxo-5,6-dehydrosuberyl-CoA. 3-Oxo-5,6-dehydrosuberyl-CoA semialdehyde + NADP+ + H2O <=> 3-Oxo-5,6-dehydrosuberyl-CoA + NADPH + H+ (R09820, EC 1.2.1.91). Catalysed by oxepin-CoA hydrolase / 3-oxo-5,6-dehydrosuberyl-CoA semialdehyde dehydrogenase: paaZ.
(6) 3-Oxo-5,6-dehydrosuberyl-CoA => 5-Carboxy-2-pentenoyl-CoA. 3-Oxo-5,6-dehydrosuberyl-CoA + CoA <=> 5-Carboxy-2-pentenoyl-CoA + Acetyl-CoA (R09839, EC 2.3.1.223). Catalysed by 2-(1,2-epoxy-1,2-dihydrophenyl)acetyl-CoA isomerase: paaG, LG197_21560.
(7) 5-Carboxy-2-pentenoyl-CoA => (3S)-3-Hydroxyadipyl-CoA. 5-Carboxy-2-pentenoyl-CoA + H2O <=> (3S)-3-Hydroxyadipyl-CoA (R06942, EC 4.2.1.17). Catalysed by enoyl-CoA hydratase: LG197_13980, LG197_19000.
(8) (3S)-3-Hydroxyadipyl-CoA => 3-Oxoadipyl-CoA. (3S)-3-Hydroxyadipyl-CoA + NAD+ <=> 3-Oxoadipyl-CoA + NADH + H+ (R06941, EC 1.1.1.157). Catalysed by 3-hydroxybutyryl-CoA dehydrogenase: LG197_15370, paaC (LG197_19010), LG197_21700.
(9) 3-Oxoadipyl-CoA => Succinyl-CoA. Reaction R00829.

[Further reactions]
trans-Cinnamate => cis-3-(3-Carboxyethenyl)-3,5-cyclohexadiene-1,2-diol. trans-Cinnamate + Oxygen + NADH + H+ <=> cis-3-(3-Carboxyethenyl)-3,5-cyclohexadiene-1,2-diol + NAD+ (R06783, EC 1.14.12.19). Catalysed by 3-phenylpropionate/trans-cinnamate dioxygenase ferredoxin reductase component: LG197_15265.
2-Hydroxy-2,4-pentadienoate => 4-Hydroxy-2-oxopentanoate. 2-Hydroxy-2,4-pentadienoate + H2O <=> 4-Hydroxy-2-oxopentanoate (R02601, EC 4.2.1.80). Catalysed by 2-keto-4-pentenoate hydratase: LG197_17405, todJ (LG197_17480).
4-Hydroxy-2-oxopentanoate => Acetaldehyde. Acetaldehyde + Pyruvate <=> 4-Hydroxy-2-oxopentanoate (R00750, EC 4.1.3.39). Catalysed by 4-hydroxy 2-oxovalerate aldolase: dmpG (LG197_17415), dmpG (LG197_17490).
Acetaldehyde <=> Acetyl-CoA. Acetaldehyde + CoA + NAD+ <=> Acetyl-CoA + NADH + H+ (R00228, EC 1.2.1.10). Catalysed by acetaldehyde dehydrogenase: LG197_17410, LG197_17485.
Phenylpropanoate => cis-3-(Carboxy-ethyl)-3,5-cyclo-hexadiene-1,2-diol. Phenylpropanoate + Oxygen + NADH + H+ <=> cis-3-(Carboxy-ethyl)-3,5-cyclo-hexadiene-1,2-diol + NAD+ (R06782, EC 1.14.12.19). Catalysed by 3-phenylpropionate/trans-cinnamate dioxygenase ferredoxin reductase component: LG197_15265.
Phenylacetyl-CoA => Phenylacetic acid. Phenylacetyl-CoA + H2O <=> Phenylacetic acid + CoA (R09840, EC 3.1.2.-). Catalysed by acyl-CoA thioesterase: paaI (LG197_19015).
Phenylpyruvate <=> L-Phenylalanine. L-Phenylalanine + 2-Oxoglutarate <=> Phenylpyruvate + L-Glutamate (R00694, EC 2.6.1.57, 2.6.1.9). Catalysed by histidinol-phosphate aminotransferase: hisC (LG197_10175); aromatic-amino-acid transaminase: LG197_12760, LG197_21015.
D-Phenylalanine => Phenylpyruvate. D-Phenylalanine + H2O + Quinone <=> Phenylpyruvate + Ammonia + Hydroquinone (R01374, EC 1.4.5.1). Catalysed by D-amino-acid dehydrogenase: dadA (LG197_04215), LG197_09670.
Phenylpyruvate => 2-Hydroxyphenylacetate. Phenylpyruvate + Oxygen <=> 2-Hydroxyphenylacetate + CO2 (R01372, EC 1.13.11.27). Catalysed by 4-hydroxyphenylpyruvate dioxygenase: hppD (LG197_20135).
Phenylacetaldehyde <=> Phenylacetic acid. Phenylacetaldehyde + NAD+ + H2O <=> Phenylacetic acid + NADH + H+ (R02536, EC 1.2.1.39). Catalysed by phenylacetaldehyde dehydrogenase: LG197_20275.
2-Phenylacetamide => Phenylacetic acid. 2-Phenylacetamide + H2O <=> Phenylacetic acid + Ammonia (R02540, EC 3.5.1.4). Catalysed by amidase: LG197_19680, LG197_20495, LG197_22405.
L-Phenylalanine => 2-Phenylacetamide. L-Phenylalanine + Oxygen <=> 2-Phenylacetamide + CO2 (R00698, EC 1.11.1.21). Catalysed by catalase-peroxidase: katG (LG197_21450).
L-Phenylalanine => Phenethylamine. L-Phenylalanine <=> Phenethylamine + CO2 (R00699, EC 4.1.1.28). Catalysed by aromatic-L-amino-acid/L-tryptophan decarboxylase: LG197_15765.
Phenethylamine <=> Phenylacetaldehyde. Phenethylamine + Oxygen + H2O <=> Phenylacetaldehyde + Ammonia + Hydrogen peroxide (R02613, EC 1.4.3.4). Catalysed by monoamine oxidase: LG197_02610.
L-Phenylalanine => L-Tyrosine. Tetrahydrobiopterin + L-Phenylalanine + Oxygen <=> Dihydrobiopterin + L-Tyrosine + H2O (R01795, EC 1.14.16.1). Catalysed by phenylalanine-4-hydroxylase: phhA (LG197_25945).

This pathway is Phenylalanine metabolism - Pseudomonas asiatica.
KEGG pathway pasi00360
Class: Metabolism > Amino acid metabolism
